Organism: Lutimaribacter pacificus. Proteins placed by automatic annotation (unreviewed entries).

Sub-pathway: AMP from IMP
Step 1 of 2: adenylosuccinate synthase (EC 6.3.4.4). Genes: purA (SAMN05444142_103301, A0A1H0JDL2)
  IMP + L-aspartate + GTP = N(6)-(1,2-dicarboxyethyl)-AMP + GDP + phosphate + 2 H(+) [RHEA:15753]
Step 2 of 2: adenylosuccinate lyase (EC 4.3.2.2). Genes: SAMN05444142_101958 (A0A1H0AQA0)
  (2S)-2-[5-amino-1-(5-phospho-beta-D-ribosyl)imidazole-4-carboxamido]succinate = 5-amino-1-(5-phospho-beta-D-ribosyl)imidazole-4-carboxamide + fumarate [RHEA:23920]
  N(6)-(1,2-dicarboxyethyl)-AMP = fumarate + AMP [RHEA:16853]

Pathway: AMP biosynthesis via de novo pathway (purine metabolism) in Lutimaribacter pacificus.
